Organism: Corynebacterium efficiens YS-314. Proteins placed by automatic annotation (unreviewed entries).

Other members. Genes: Q8FPC5

Pathway: phospholipid metabolism (lipid metabolism) in Corynebacterium efficiens YS-314.
